Response to phosphate deficiency

Organism: Nymphaea colorata
Source: Plant Reactome R-NCO-9031225; GO: phosphate ion homeostasis (GO:0055062)

Inferred computationally, by protein orthology, from the curated rice pathway; names of forms and residue numbers follow that pathway's proteins.

Part of: Responses to stimuli: abiotic stimuli and stresses

Steps (the source gives no order):

1. Vesicular trafficking of PT2
Reaction: NC12G0095680 [endoplasmic reticulum lumen] => NC12G0095680 [plasma membrane]

2. Vesicular trafficking of PT8
Reaction: NC12G0095680 [endoplasmic reticulum lumen] => NC12G0095680 [plasma membrane]
Activators (+): NC1G0109080 [endoplasmic reticulum membrane]

Participating genes (2): NC12G0095680, NC1G0109080